Organism: Vigna angularis

Inferred computationally, by protein orthology, from the curated rice pathway; names of forms and residue numbers follow that pathway's proteins.

Steps:

Step 1. leucodelphinidin+O2+alpha-ketoglutarate->delphinidin+H2O+CO2+succinate
Reaction: leucodelphinidin + O2 + 2OG → delphinidin + H2O + CO2 + SUCCA
Location: cytosol
Enzyme or catalyst: LOC108335234, dioxygenase activity
Where:
  leucodelphinidin = flavan-3,3',4,4',5,5',7-heptol
  2OG = 2-oxoglutarate(2-)
  SUCCA = succinate(2-)

Genes (1): LOC108335234

Pathway: Anthocyanin biosynthesis (delphinidin 3-O-glucoside)
Plant Reactome R-VAN-1119514; GO: anthocyanin-containing compound metabolic process (GO:0046283)

Part of: Secondary metabolism